UDP-N-acetyl-alpha-D-glucosamine biosynthesis in Streptomyces nodosus

Class: Nucleotide-sugar biosynthesis. Proteins placed by automatic annotation (unreviewed entries).

Sub-pathway: UDP-N-acetyl-alpha-D-glucosamine from N-acetyl-alpha-D-glucosamine 1-phosphate
Step 1 of 1: UDP-N-acetylglucosamine diphosphorylase (EC 2.7.7.23); glucosamine-1-phosphate N-acetyltransferase (EC 2.3.1.157). Genes: glmU (SNOD_14260, A0A0B5DBS5)
  N-acetyl-alpha-D-glucosamine 1-phosphate + UTP + H(+) = UDP-N-acetyl-alpha-D-glucosamine + diphosphate [RHEA:13509]
  alpha-D-glucosamine 1-phosphate + acetyl-CoA = N-acetyl-alpha-D-glucosamine 1-phosphate + CoA + H(+) [RHEA:13725]
